Organism: Prauserella flavalba. Proteins placed by automatic annotation (unreviewed entries).

Sub-pathway: phenylpyruvate from prephenate
Step 1 of 1: prephenate dehydratase (EC 4.2.1.51). Genes: BA062_02750 (A0A318LXV2)
  prephenate + H(+) = 3-phenylpyruvate + CO2 + H2O [RHEA:21648]

Pathway: L-phenylalanine biosynthesis (amino-acid biosynthesis) in Prauserella flavalba.
